Pathway: D-Amino acid metabolism - Bartonella bacilliformis
KEGG pathway bbk00470
Organism: Bartonella bacilliformis (Prokaryotes > Bacteria > Alphaproteobacteria > Bartonella)
Derived from the reference map by orthology, which does not show that the pathway is active here.
Class: Metabolism > Metabolism of other amino acids

Reactions
L-Alanine <=> D-Alanine (R00401, EC 5.1.1.1). Catalysed by alanine racemase: alr (BARBAKC583_1093).
D-Alanine => D-Alanyl-D-alanine. ATP + 2 D-Alanine <=> ADP + Orthophosphate + D-Alanyl-D-alanine (R01150, EC 6.3.2.4). Catalysed by D-alanine-D-alanine ligase: ddlB (BARBAKC583_0944).
D-Glutamine => D-Glutamate. D-Glutamine + H2O <=> D-Glutamate + Ammonia (R01579, EC 3.5.1.2). Catalysed by phosphoribosylformylglycinamidine synthase subunit PurQ / glutaminase: purQ (BARBAKC583_0861).
D-Glutamate => UDP-N-acetylmuramoyl-L-alanyl-D-glutamate. ATP + UDP-N-acetylmuramoyl-L-alanine + D-Glutamate <=> ADP + Orthophosphate + UDP-N-acetylmuramoyl-L-alanyl-D-glutamate (R02783, EC 6.3.2.9). Catalysed by UDP-N-acetylmuramoylalanine--D-glutamate ligase: murD (BARBAKC583_0949).
L-Glutamate <=> D-Glutamate (R00260, EC 5.1.1.3). Catalysed by glutamate racemase: murI (BARBAKC583_0827).
LL-2,6-Diaminoheptanedioate <=> meso-2,6-Diaminoheptanedioate (R02735, EC 5.1.1.7). Catalysed by diaminopimelate epimerase: dapF (BARBAKC583_0019).
meso-2,6-Diaminoheptanedioate => L-Lysine. meso-2,6-Diaminoheptanedioate <=> L-Lysine + CO2 (R00451, EC 4.1.1.20). Catalysed by diaminopimelate decarboxylase: lysA (BARBAKC583_0056), BARBAKC583_0757.
